Organism: Anaerolinea thermophila UNI-1, genome GCF_000199675.1 (Chloroflexota); 8 of 12 orthologous groups of one pathway present.

- AtpA, FoF1-type ATP synthase, alpha subunit (COG0056; EC 7.1.2.2): ANT_RS06895 (WP_013559789.1, 555 aa)
  ATP + H2O + 4 H(+)(in) = ADP + phosphate + 5 H(+)(out)
- AtpD, FoF1-type ATP synthase, beta subunit (COG0055; EC 7.1.2.2): ANT_RS06905 (WP_013559791.1, 466 aa)
  ATP + H2O + 4 H(+)(in) = ADP + phosphate + 5 H(+)(out)
- AtpG, FoF1-type ATP synthase, gamma subunit (COG0224; EC 7.1.2.2): ANT_RS06900 (WP_013559790.1, 300 aa)
  ATP + H2O + 4 H(+)(in) = ADP + phosphate + 5 H(+)(out)
- AtpH, FoF1-type ATP synthase, delta subunit (COG0712; EC 7.1.2.2): ANT_RS05260 (WP_013559478.1, 246 aa)
  ATP + H2O + 4 H(+)(in) = ADP + phosphate + 5 H(+)(out)
- AtpC, FoF1-type ATP synthase, epsilon subunit (COG0355; EC 7.1.2.2): ANT_RS06910 (WP_013559792.1, 138 aa)
  ATP + H2O + 4 H(+)(in) = ADP + phosphate + 5 H(+)(out)
- AtpB, FoF1-type ATP synthase, membrane subunit a (COG0356; EC 7.1.2.2): ANT_RS05250 (WP_041454685.1, 330 aa)
  ATP + H2O + 4 H(+)(in) = ADP + phosphate + 5 H(+)(out)
- AtpF, FoF1-type ATP synthase, membrane subunit b or b' (COG0711; EC 7.1.2.2): ANT_RS05260 (WP_013559478.1, 246 aa)
  ATP + H2O + 4 H(+)(in) = ADP + phosphate + 5 H(+)(out)
- AtpE, FoF1-type ATP synthase, membrane subunit c/Archaeal/vacuolar-type H+-ATPase, subunit K (COG0636; EC 7.1.2.2): ANT_RS05255 (WP_013559477.1, 78 aa)
  ATP + H2O + 4 H(+)(in) = ADP + phosphate + 5 H(+)(out)
Not found in this genome: AtpI (COG3312), AtpZ (COG5336), Atp1 (COG5756), AtpR (COG5757)

Pathway or system: FoF1-type ATP synthase.
